Protein lipoylation via endogenous pathway in Rhodospira trueperi

Class: Protein modification. Proteins placed by automatic annotation (unreviewed entries).

Sub-pathway: protein N(6)-(lipoyl)lysine from octanoyl-[acyl-carrier-protein]
Step 1 of 2: lipoyl(octanoyl) transferase (EC 2.3.1.181). Genes: lipB (SAMN05421720_101498, A0A1G6XGJ5)
  octanoyl-[ACP] + L-lysyl-[protein] = N(6)-octanoyl-L-lysyl-[protein] + holo-[ACP] + H(+) [RHEA:17665]
Step 2 of 2: lipoyl synthase (EC 2.8.1.8). Genes: lipA (SAMN05421720_11735, A0A1G7H2N9)
  [[Fe-S] cluster scaffold protein carrying a second [4Fe-4S](2+) cluster] + N(6)-octanoyl-L-lysyl-[protein] + 2 oxidized [2Fe-2S]-[ferredoxin] + 2 S-adenosyl-L-methionine + 4 H(+) = [[Fe-S] cluster scaffold protein] + N(6)-[(R)-dihydrolipoyl]-L-lysyl-[protein] + 4 Fe(3+) + 2 hydrogen sulfide + 2 5'-deoxyadenosine + 2 L-methionine + 2 reduced [2Fe-2S]-[ferredoxin] [RHEA:16585]
